Target: Jak3
Organism: Mus musculus (translated from human by orthology)
Identifier: A0A0R4J0R7

Regulation collected from pathway and interaction resources:
Jak3 activates (majority of sources) or inhibits Jak3 [HINT, HPRD, HPRD-phos, InnateDB, Kinexus, NetPath, PhosphoSite, SIGNOR, dbPTM, iPTMnet, phosphoELM; PMID 10629052, 15121872, 23540648, 23541670, 25552479, 26258521, 28947151, 29852068, 30145050, 31609613, 33291717, 35842205, 19901323, 9391116, 15592455, 17203969, 18250158, 10856136, 10875931, 11349123, 12200137, 12207328, 17537734, 7499365, 7662955, 7693677, 7973659, 9233603, 26124282, 15831699, 19369195]
Socs1 (Suppressor of cytokine signaling 1) inhibits Jak3 [BioGRID, HPRD, NCI-PID, SIGNOR, Wang; PMID 27144517, 11133764, 10201892, 10950967, 12459556, 1948049, 7822337, 7973658, 8134361, 8458387, 8624802, 9380721, 9799097, 21508344]
Socs5 (Suppressor of cytokine signaling 5) inhibits Jak3 [NCI-PID, Wang; PMID 12242343, 12459556, 1948049, 7822337, 7973658, 8134361, 8458387, 8624802, 9380721, 9799097]
Il2rg (Cytokine receptor common subunit gamma) activates Jak3 [Cui2007, DIP, HINT, HPRD, InnateDB, KEGG-MEDICUS, NetPath, SIGNOR, SPIKE, SignaLink3, Wang; PMID 7973658, 10629052, 7973657, 10856136, 15621723, 7973659, 18445337, 16189514, 23331499]
Jak1 activates Jak3 [BioGRID, Cui2007, HINT, HPRD, InnateDB, PhosphoPoint, SIGNOR, SignaLink3, Wang; PMID 12207328, 32001089, 12559972, 9553136, 17259970, 10825200, 23331499]
Cxcr4 activates Jak3 [HPRD, InnateDB, SPIKE, TCRcuration, Wang; PMID 10506573, 16189514, 11406370, 12495636, 17169327, 23109003]
Il2rb (Interleukin-2 receptor subunit beta) activates Jak3 [HPRD, InnateDB, KEGG-MEDICUS, NetPath, SPIKE; PMID 10825200, 7973659, 9553136, 7973657, 7693677, 16189514]
Ccr5 (C-C chemokine receptor type 5) activates Jak3 [TCRcuration, Wang; PMID 11406370, 12495636, 17169327, 23109003]
Il4r (Interleukin-4 receptor subunit alpha) activates Jak3 [HPRD, InnateDB, NetPath, SPIKE, SignaLink3, Wang; PMID 7538655, 12207328, 17312100, 23331499]
Il7r (Interleukin-7 receptor subunit alpha) activates Jak3 [HPRD, InnateDB, NetPath, SPIKE, Wang; PMID 15996891, 7481769, 20167604, 7535338]
Lck (Proto-oncogene tyrosine-protein kinase LCK) inhibits Jak3 [HPRD, NetworKIN, RLIMS-P, SPIKE, Wang; PMID 11278738, 17570479, 10889465, 16189514]
Ptpn2 (Tyrosine-protein phosphatase non-receptor type 2) activates (majority of sources) or inhibits Jak3 [DEPOD, HPRD, NCI-PID, SIGNOR, SignaLink3, Wang; PMID 11909529, 15588985, 15780598, 23331499]
Ptpn6 (Tyrosine-protein phosphatase non-receptor type 6) activates (majority of sources) or inhibits Jak3 [HPRD, SIGNOR, SPIKE, SignaLink3, Wang; PMID 9520455, 11021818, 18988627, 23331499]
Stat5a (Signal transducer and activator of transcription 5A) inhibits Jak3 [BioGRID, HINT, HPRD, SPIKE, Wang; PMID 18250158, 10037026, 9047382, 16189514]
Ptprc (Receptor-type tyrosine-protein phosphatase C) activates (majority of sources) or inhibits Jak3 [DEPOD, HPRD, SIGNOR, SignaLink3; PMID 11994288, 11201744, 23331499]
Socs3 (Suppressor of cytokine signaling 3) inhibits Jak3 [HPRD, InnateDB, SIGNOR, Wang; PMID 10373548, 15385932, 21508344]
Stam (Signal transducing adapter molecule 1) activates Jak3 [HPRD, NetPath, SPIKE, Wang; PMID 10899310, 9133424, 16189514]
Il21r (Interleukin-21 receptor) activates Jak3 [SIGNOR, SignaLink3, Wang; PMID 12093291, 23331499]
Il9r (Interleukin-9 receptor) activates Jak3 [SignaLink3, Wang; PMID 23331499, 9535918]
Jak2 (Tyrosine-protein kinase JAK2) acts on Jak3 [HPRD, InnateDB, PhosphoPoint; PMID 11585385, 12207328]
Ptpn11 (Tyrosine-protein phosphatase non-receptor type 11) activates Jak3 [SignaLink3; PMID 23331499, 8766559]
Alk (ALK tyrosine kinase receptor) activates Jak3 [BioGRID, HPRD, KEGG, PhosphoPoint; PMID 11850821]
Erbb3 (Receptor tyrosine-protein kinase erbB-3) acts on Jak3 [DOMINO, PhosphoPoint, SPIKE; PMID 16273093]
Fes (Tyrosine-protein kinase Fes/Fps) acts on Jak3 [HPRD, PhosphoPoint, Wang; PMID 11160325]
Il15ra (Interleukin-15 receptor subunit alpha) activates Jak3 [SIGNOR, Wang; PMID 30029643]
Il2 (Interleukin-2) acts on Jak3 [Sparser, Wang; PMID 35192696]
Lepr (Leptin receptor) activates Jak3 [NetPath, Wang; PMID 11585385]
Signalling regulators without a cited paper, each activates Jak3: Acvrl1 [KEGG]; Ccr1, Ccr10, Ccr2, Ccr3, Ccr4, Ccr6, Ccr7, Ccr8, Ccr9, Cntfr, Crlf2, Csf2ra, Csf2rb, Csf2rb2, Csf3r, Cx3cr1, Cxcr1, Cxcr2, Cxcr3, Cxcr5, Cxcr6, Epor, Ghr, Ifnlr1, Il10ra, Il10rb, Il11ra1, Il11ra2, Il12rb1, Il12rb2, Il13, Il13ra1, Il13ra2, Il15, Il20ra, Il20rb, Il22ra1, Il22ra2, Il23r, Il2ra, Il3ra, Il5ra, Il6, Il6st, Il9, Lifr, Mpl, Nr0b2, Osmr, Prlr, Rhoa, Xcr1 [Wang]; Ifnar1, Ifnar2, Ifngr1, Ifngr2 [KEGG-MEDICUS, Wang]
Signalling regulators without a cited paper, each inhibits Jak3: Cbl, Cblb, Cblc, Cish, Socs2, Socs4 [Wang]
Ets1 (Protein C-ets-1) induces transcription of Jak3 [ARACNe-GTEx, DoRothEA-A, HTRI, HTRIdb, PAZAR, RegNetwork, TRED, DoRothEA confidence A; PMID 12794134]
Ets2 (Protein C-ets-2) induces transcription of Jak3 [DoRothEA-A, HTRI, HTRIdb, RegNetwork, TRED, DoRothEA confidence A; PMID 12794134]
Binding partners, no direction known: Ikbkg [InnateDB, Lit-BM-17; PMID 20098747]; Maged2 [HINT, IntAct; PMID 25852190, 32707033]; Nap1l1 [HINT, IntAct; PMID 25852190, 32707033]; Vil1 [HPRD, InnateDB, NetPath, SPIKE; PMID 17537734, 1557373]